# Peptidoglycan biosynthesis - Tumebacillus algifaecis
KEGG pathway tab00550
Organism: Tumebacillus algifaecis (Prokaryotes > Bacteria > Bacilli > Tumebacillus)
Derived from the reference map by orthology, which does not show that the pathway is active here.
Class: Metabolism > Glycan biosynthesis and metabolism

Reactions:
  UDP-N-acetyl-alpha-D-glucosamine => UDP-N-acetyl-3-(1-carboxyvinyl)-D-glucosamine. Phosphoenolpyruvate + UDP-N-acetyl-alpha-D-glucosamine <=> UDP-N-acetyl-3-(1-carboxyvinyl)-D-glucosamine + Orthophosphate (R00660, EC 2.5.1.7). Catalysed by UDP-N-acetylglucosamine 1-carboxyvinyltransferase: murA (CIG75_13480), murA (CIG75_03700), CIG75_02610, murA (CIG75_02020).
  UDP-N-acetyl-3-(1-carboxyvinyl)-D-glucosamine => UDP-N-acetylmuramate. UDP-N-acetylmuramate + NAD+ <=> UDP-N-acetyl-3-(1-carboxyvinyl)-D-glucosamine + NADH + H+ (R03191, EC 1.3.1.98). Catalysed by UDP-N-acetylmuramate dehydrogenase: CIG75_13485.
  UDP-N-acetylmuramate => UDP-N-acetylmuramoyl-L-alanine. ATP + UDP-N-acetylmuramate + L-Alanine <=> ADP + Orthophosphate + UDP-N-acetylmuramoyl-L-alanine (R03193, EC 6.3.2.8). Catalysed by UDP-N-acetylmuramate--alanine ligase: murC (CIG75_04360), murC (CIG75_10265).
  UDP-N-acetylmuramoyl-L-alanine => UDP-N-acetylmuramoyl-L-alanyl-D-glutamate. ATP + UDP-N-acetylmuramoyl-L-alanine + D-Glutamate <=> ADP + Orthophosphate + UDP-N-acetylmuramoyl-L-alanyl-D-glutamate (R02783, EC 6.3.2.9). Catalysed by UDP-N-acetylmuramoylalanine--D-glutamate ligase: CIG75_13495.
  UDP-N-acetylmuramoyl-L-alanyl-gamma-D-glutamyl-L-lysine + D-Alanyl-D-alanine => UDPMurNAc(oyl-L-Ala-D-gamma-Glu-L-Lys-D-Ala-D-Ala). ATP + UDP-N-acetylmuramoyl-L-alanyl-gamma-D-glutamyl-L-lysine + D-Alanyl-D-alanine <=> ADP + Orthophosphate + UDPMurNAc(oyl-L-Ala-D-gamma-Glu-L-Lys-D-Ala-D-Ala) (R04573, EC 6.3.2.10). Catalysed by UDP-N-acetylmuramoyl-tripeptide--D-alanyl-D-alanine ligase: CIG75_13505.
  UDPMurNAc(oyl-L-Ala-D-gamma-Glu-L-Lys-D-Ala-D-Ala) + di-trans,poly-cis-Undecaprenyl phosphate => MurAc(oyl-L-Ala-D-gamma-Glu-L-Lys-D-Ala-D-Ala)-diphospho-undecaprenol. UDPMurNAc(oyl-L-Ala-D-gamma-Glu-L-Lys-D-Ala-D-Ala) + di-trans,poly-cis-Undecaprenyl phosphate <=> UMP + MurAc(oyl-L-Ala-D-gamma-Glu-L-Lys-D-Ala-D-Ala)-diphospho-undecaprenol (R05629, EC 2.7.8.13). Catalysed by phospho-N-acetylmuramoyl-pentapeptide-transferase: CIG75_13500.
  MurAc(oyl-L-Ala-D-gamma-Glu-L-Lys-D-Ala-D-Ala)-diphospho-undecaprenol => Undecaprenyl-diphospho-N-acetylmuramoyl-(N-acetylglucosamine)-L-alanyl-gamma-D-glutamyl-L-lysyl-D-alanyl-D-alanine. MurAc(oyl-L-Ala-D-gamma-Glu-L-Lys-D-Ala-D-Ala)-diphospho-undecaprenol + UDP-N-acetyl-alpha-D-glucosamine <=> Undecaprenyl-diphospho-N-acetylmuramoyl-(N-acetylglucosamine)-L-alanyl-gamma-D-glutamyl-L-lysyl-D-alanyl-D-alanine + UDP (R05662, EC 2.4.1.227). Catalysed by UDP-N-acetylglucosamine--N-acetylmuramyl-(pentapeptide) pyrophosphoryl-undecaprenol N-acetylglucosamine transferase: CIG75_06530.
  Undecaprenyl-diphospho-N-acetylmuramoyl-(N-acetylglucosamine)-L-alanyl-gamma-D-glutamyl-L-lysyl-D-alanyl-D-alanine => Undecaprenyl-diphospho-N-acetylmuramoyl-(N-acetylglucosamine)-L-alanyl-D-isoglutaminyl-L-lysyl-D-alanyl-D-alanine. ATP + Undecaprenyl-diphospho-N-acetylmuramoyl-(N-acetylglucosamine)-L-alanyl-gamma-D-glutamyl-L-lysyl-D-alanyl-D-alanine + Ammonia <=> ADP + Orthophosphate + Undecaprenyl-diphospho-N-acetylmuramoyl-(N-acetylglucosamine)-L-alanyl-D-isoglutaminyl-L-lysyl-D-alanyl-D-alanine (R05030, EC 6.3.5.13). Catalysed by lipid II isoglutaminyl synthase (glutamine-hydrolysing): CIG75_14125; lipid II isoglutaminyl synthase (glutamine-hydrolysing): CIG75_14130.
  UDP-N-acetylmuramoyl-L-alanyl-D-glutamate => UDP-N-acetylmuramoyl-L-alanyl-gamma-D-glutamyl-meso-2,6-diaminopimelate. ATP + UDP-N-acetylmuramoyl-L-alanyl-D-glutamate + meso-2,6-Diaminoheptanedioate <=> ADP + Orthophosphate + UDP-N-acetylmuramoyl-L-alanyl-gamma-D-glutamyl-meso-2,6-diaminopimelate (R02788, EC 6.3.2.13). Catalysed by UDP-N-acetylmuramoyl-L-alanyl-D-glutamate--2,6-diaminopimelate ligase: CIG75_13510.
  UDP-N-acetylmuramoyl-L-alanyl-gamma-D-glutamyl-meso-2,6-diaminopimelate + D-Alanyl-D-alanine => UDP-N-acetylmuramoyl-L-alanyl-D-glutamyl-6-carboxy-L-lysyl-D-alanyl-D-alanine. ATP + UDP-N-acetylmuramoyl-L-alanyl-gamma-D-glutamyl-meso-2,6-diaminopimelate + D-Alanyl-D-alanine <=> ADP + Orthophosphate + UDP-N-acetylmuramoyl-L-alanyl-D-glutamyl-6-carboxy-L-lysyl-D-alanyl-D-alanine (R04617, EC 6.3.2.10). Catalysed by UDP-N-acetylmuramoyl-tripeptide--D-alanyl-D-alanine ligase: CIG75_13505.
  UDP-N-acetylmuramoyl-L-alanyl-D-glutamyl-6-carboxy-L-lysyl-D-alanyl-D-alanine + di-trans,poly-cis-Undecaprenyl phosphate => Undecaprenyl-diphospho-N-acetylmuramoyl-L-alanyl-D-glutamyl-meso-2,6-diaminopimeloyl-D-alanyl-D-alanine. UDP-N-acetylmuramoyl-L-alanyl-D-glutamyl-6-carboxy-L-lysyl-D-alanyl-D-alanine + di-trans,poly-cis-Undecaprenyl phosphate <=> UMP + Undecaprenyl-diphospho-N-acetylmuramoyl-L-alanyl-D-glutamyl-meso-2,6-diaminopimeloyl-D-alanyl-D-alanine (R05630, EC 2.7.8.13). Catalysed by phospho-N-acetylmuramoyl-pentapeptide-transferase: CIG75_13500.
  Undecaprenyl-diphospho-N-acetylmuramoyl-L-alanyl-D-glutamyl-meso-2,6-diaminopimeloyl-D-alanyl-D-alanine => Undecaprenyl-diphospho-N-acetylmuramoyl-(N-acetylglucosamine)-L-alanyl-D-glutamyl-meso-2,6-diaminopimeloyl-D-alanyl-D-alanine. Undecaprenyl-diphospho-N-acetylmuramoyl-L-alanyl-D-glutamyl-meso-2,6-diaminopimeloyl-D-alanyl-D-alanine + UDP-N-acetyl-alpha-D-glucosamine <=> Undecaprenyl-diphospho-N-acetylmuramoyl-(N-acetylglucosamine)-L-alanyl-D-glutamyl-meso-2,6-diaminopimeloyl-D-alanyl-D-alanine + UDP (R05032, EC 2.4.1.227). Catalysed by UDP-N-acetylglucosamine--N-acetylmuramyl-(pentapeptide) pyrophosphoryl-undecaprenol N-acetylglucosamine transferase: CIG75_06530.
  UDP-N-acetyl-3-(1-carboxyvinyl)-D-glucosamine => UDP-N-acetylmuramate. UDP-N-acetylmuramate + NADP+ <=> UDP-N-acetyl-3-(1-carboxyvinyl)-D-glucosamine + NADPH + H+ (R03192, EC 1.3.1.98). Catalysed by UDP-N-acetylmuramate dehydrogenase: CIG75_13485.
  D-Alanine <=> D-Alanyl-D-alanine. ATP + 2 D-Alanine <=> ADP + Orthophosphate + D-Alanyl-D-alanine (R01150, EC 6.3.2.4). Catalysed by D-alanine-D-alanine ligase: CIG75_07095.
  trans,trans-Farnesyl diphosphate => di-trans,poly-cis-Undecaprenyl diphosphate. trans,trans-Farnesyl diphosphate + 8 Isopentenyl diphosphate <=> di-trans,poly-cis-Undecaprenyl diphosphate + 8 Diphosphate (R06447, EC 2.5.1.31). Catalysed by undecaprenyl diphosphate synthase: CIG75_11875.
  di-trans,poly-cis-Undecaprenyl diphosphate => di-trans,poly-cis-Undecaprenyl phosphate. di-trans,poly-cis-Undecaprenyl diphosphate + H2O <=> di-trans,poly-cis-Undecaprenyl phosphate + Orthophosphate (R05627, EC 3.6.1.27). Catalysed by undecaprenyl-diphosphatase: CIG75_03255, CIG75_11375; undecaprenyl-diphosphatase: CIG75_17725.

Other genes on the map:
  CIG75_09130: hypothetical protein [K12555; EC 2.4.99.28, 3.4.16.4]
  CIG75_01430: hypothetical protein [K21464; EC 2.4.99.28, 3.4.16.4]
  CIG75_13515: stage V sporulation protein D [K08384]
  CIG75_13520: hypothetical protein [K08384]
  CIG75_08085: hypothetical protein [K21465]
  CIG75_00150: hypothetical protein [K07258; EC 3.4.16.4]
  CIG75_08590: D-alanyl-D-alanine carboxypeptidase [K07258; EC 3.4.16.4]
  CIG75_08750: hypothetical protein [K07258; EC 3.4.16.4]
  CIG75_08815: D-alanyl-D-alanine carboxypeptidase [K07258; EC 3.4.16.4]
  CIG75_04985: hypothetical protein [K21469; EC 3.4.16.4]
  CIG75_10235: hypothetical protein [K21469; EC 3.4.16.4]
  CIG75_03075: hypothetical protein [K07260; EC 3.4.17.14]
  CIG75_04780: D-Ala-D-Ala carboxypeptidase VanY [K07260; EC 3.4.17.14]
